Pathway: alpha-Linolenic acid metabolism - Pseudomonas cannabina pv. alisalensis
KEGG pathway pcab00592
Organism: Pseudomonas cannabina pv. alisalensis (Prokaryotes > Bacteria > other Gammaproteobacteria > Pseudomonas)
Genes are placed on KEGG's reference pathway by orthology. The organism may not use every step.
Class: Metabolism > Lipid metabolism

[Reactions]
- 3-Oxo-OPC8-CoA => OPC6-CoA. OPC6-CoA + Acetyl-CoA <=> CoA + 3-Oxo-OPC8-CoA (R07891, EC 2.3.1.16). Catalysed by acetyl-CoA acyltransferase: fadA (JGS08_10455).
- 3-Oxo-OPC6-CoA => OPC4-CoA. OPC4-CoA + Acetyl-CoA <=> CoA + 3-Oxo-OPC6-CoA (R07895, EC 2.3.1.16). Catalysed by acetyl-CoA acyltransferase: fadA.
- 3-Oxo-OPC4-CoA => (+)-7-Isojasmonic acid CoA. (+)-7-Isojasmonic acid CoA + Acetyl-CoA <=> CoA + 3-Oxo-OPC4-CoA (R07899, EC 2.3.1.16). Catalysed by acetyl-CoA acyltransferase: fadA.

[Compounds on the reference map, across all species]
Phosphatidylcholine; (9S,13S,15Z)-12-Oxophyto-10,15-dienoate; (9Z,15Z)-(13S)-12,13-Epoxyoctadeca-9,11,15-trienoic acid; (9S,13S,15Z)-12-Oxo-10,11-dihydrophyto-15-enoate; 13(S)-HPOT; (9Z,12Z,15Z)-Octadecatrienoic acid; (-)-Jasmonic acid; 3-Hexenol; Methyl jasmonate; Stearidonic acid; Traumatic acid; Traumatin; 3-Hexenal; 12-Oxo-9(Z)-dodecenoic acid; 13(S)-HOT; (+)-7-Isojasmonic acid; (+)-7-Isomethyljasmonate; Etherolenic acid; Colnelenic acid; 9(S)-HPOT; 9-Oxononanoic acid; 3,6-Nonadienal; 9,10-EOT; 10-OPDA; 9(S)-HOT; OPC8-CoA; trans-2-Enoyl-OPC8-CoA; 3-Oxo-OPC8-CoA; OPC6-CoA; trans-2-Enoyl-OPC6-CoA; 3-Oxo-OPC6-CoA; OPC4-CoA; trans-2-Enoyl-OPC4-CoA; 3-Oxo-OPC4-CoA; (+)-7-Isojasmonic acid CoA; 2(R)-HPOT; 2(R)-HOT; Heptadecatrienal; Norlinolenic acid; Volicitin; 17-Hydroxylinolenic acid; (3Z)-Hex-3-en-1-yl acetate; 9-Hydroxy-12-oxo-10(E),15(Z)-octadecadienoic acid; 9-Hydroxy-12-oxo-15(Z)-octadecenoic acid
